A KEGG organism pathway
Organism: Gemella sp. oral taxon 928 (Prokaryotes > Bacteria > Bacilli > Gemella)
Projected from a reference pathway through KEGG orthologs, so not all of it need apply to this organism.

## Reactions
  D-Fructose 6-phosphate <=> D-Mannose 6-phosphate. D-Mannose 6-phosphate <=> D-Fructose 6-phosphate (R00772, EC 5.3.1.8). Catalysed by mannose-6-phosphate isomerase: AXE85_00560.
  D-Fructose 6-phosphate => D-Fructose 1,6-bisphosphate. ATP + D-Fructose 6-phosphate <=> ADP + D-Fructose 1,6-bisphosphate (R00756, EC 2.7.1.11). Catalysed by 6-phosphofructokinase 1: AXE85_01585.
  D-Fructose 1,6-bisphosphate => D-Fructose 6-phosphate. D-Fructose 1,6-bisphosphate + H2O <=> D-Fructose 6-phosphate + Orthophosphate (R00762, EC 3.1.3.11). Catalysed by fructose-1,6-bisphosphatase III: AXE85_02200.
  D-Fructose 1,6-bisphosphate <=> D-Glyceraldehyde 3-phosphate. D-Fructose 1,6-bisphosphate <=> Glycerone phosphate + D-Glyceraldehyde 3-phosphate (R01068, EC 4.1.2.13). Catalysed by fructose-bisphosphate aldolase, class II: AXE85_06040.
  D-Glyceraldehyde 3-phosphate <=> Glycerone phosphate (R01015, EC 5.3.1.1). Catalysed by triosephosphate isomerase (TIM): AXE85_01820.
  D-Fructose 1-phosphate <=> Glycerone phosphate + D-Glyceraldehyde (R02568, EC 4.1.2.13). Catalysed by fructose-bisphosphate aldolase, class II: AXE85_06040.
  D-Fructose 1-phosphate => D-Fructose 1,6-bisphosphate. ATP + D-Fructose 1-phosphate <=> ADP + D-Fructose 1,6-bisphosphate (R13203, EC 2.7.1.56). Catalysed by 1-phosphofructokinase: AXE85_00885.
  D-Fructose => D-Fructose 1-phosphate. Protein N(pi)-phospho-L-histidine + D-Fructose <=> Protein histidine + D-Fructose 1-phosphate (R03232, EC 2.7.1.202). Catalysed by fructose PTS system EIIBC or EIIC component: AXE85_00880.
  D-Mannose => D-Mannose 6-phosphate. Protein N(pi)-phospho-L-histidine + D-Mannose <=> Protein histidine + D-Mannose 6-phosphate (R02630, EC 2.7.1.191). Catalysed by mannose PTS system EIIAB component: AXE85_07325; mannose PTS system EIIC component: AXE85_07320; mannose PTS system EIID component: AXE85_07315.

The pathway described above: Fructose and mannose metabolism - Gemella sp. oral taxon 928
KEGG pathway got00051
Class: Metabolism > Carbohydrate metabolism
